A KEGG organism pathway
Organism: Yersinia aleksiciae (Prokaryotes > Bacteria > Enterobacteria > Yersinia)
Derived from the reference map by orthology, which does not show that the pathway is active here.

Reaction sequence 1 (genes listed for only part of it)
Step 1: UDP-N-acetyl-alpha-D-glucosamine => UDP-3-O-(3-hydroxytetradecanoyl)-N-acetylglucosamine. (3R)-3-Hydroxytetradecanoyl-[acyl-carrier protein] + UDP-N-acetyl-alpha-D-glucosamine <=> Acyl-carrier protein + UDP-3-O-(3-hydroxytetradecanoyl)-N-acetylglucosamine (R04567, EC 2.3.1.129). Catalysed by UDP-N-acetylglucosamine acyltransferase: ACZ76_04590.
Step 2: UDP-3-O-(3-hydroxytetradecanoyl)-N-acetylglucosamine => UDP-3-O-(3-hydroxytetradecanoyl)-D-glucosamine. UDP-3-O-(3-hydroxytetradecanoyl)-N-acetylglucosamine + H2O <=> UDP-3-O-(3-hydroxytetradecanoyl)-D-glucosamine + Acetate (R04587, EC 3.5.1.108). Catalysed by UDP-3-O-[3-hydroxymyristoyl] N-acetylglucosamine deacetylase: lpxC (ACZ76_12500).
Step 3: UDP-3-O-(3-hydroxytetradecanoyl)-D-glucosamine => UDP-2,3-bis(3-hydroxytetradecanoyl)glucosamine. UDP-3-O-(3-hydroxytetradecanoyl)-D-glucosamine + (3R)-3-Hydroxytetradecanoyl-[acyl-carrier protein] <=> UDP-2,3-bis(3-hydroxytetradecanoyl)glucosamine + Acyl-carrier protein (R04550, EC 2.3.1.191). Catalysed by UDP-3-O-[3-hydroxymyristoyl] glucosamine N-acyltransferase: lpxD (ACZ76_04600).
Step 4: UDP-2,3-bis(3-hydroxytetradecanoyl)glucosamine => Lipid X. UDP-2,3-bis(3-hydroxytetradecanoyl)glucosamine + H2O <=> UMP + Lipid X (R04549, EC 3.6.1.54). Catalysed by UDP-2,3-diacylglucosamine hydrolase: ACZ76_14385.
Step 5: UDP-2,3-bis(3-hydroxytetradecanoyl)glucosamine + Lipid X => Lipid A disaccharide. UDP-2,3-bis(3-hydroxytetradecanoyl)glucosamine + Lipid X <=> UDP + Lipid A disaccharide (R04606, EC 2.4.1.182). Catalysed by lipid-A-disaccharide synthase: lpxB (ACZ76_04585).
Step 6: Lipid A disaccharide => 2,3,2'3'-Tetrakis(3-hydroxytetradecanoyl)-D-glucosaminyl-1,6-beta-D-glucosamine 1,4'-bisphosphate. ATP + Lipid A disaccharide <=> ADP + 2,3,2'3'-Tetrakis(3-hydroxytetradecanoyl)-D-glucosaminyl-1,6-beta-D-glucosamine 1,4'-bisphosphate (R04657, EC 2.7.1.130). Catalysed by tetraacyldisaccharide 4'-kinase: lpxK (ACZ76_16540).
Step 7: 2,3,2'3'-Tetrakis(3-hydroxytetradecanoyl)-D-glucosaminyl-1,6-beta-D-glucosamine 1,4'-bisphosphate => 3-Deoxy-D-manno-octulosonyl-lipid IV(A). 2,3,2'3'-Tetrakis(3-hydroxytetradecanoyl)-D-glucosaminyl-1,6-beta-D-glucosamine 1,4'-bisphosphate + CMP-3-deoxy-D-manno-octulosonate <=> 3-Deoxy-D-manno-octulosonyl-lipid IV(A) + CMP (R04658, EC 2.4.99.12). Catalysed by 3-deoxy-D-manno-octulosonic-acid transferase: ACZ76_09530.
Step 8: 3-Deoxy-D-manno-octulosonyl-lipid IV(A) => KDO2-lipid IVA. 3-Deoxy-D-manno-octulosonyl-lipid IV(A) + CMP-3-deoxy-D-manno-octulosonate <=> KDO2-lipid IVA + CMP (R05074, EC 2.4.99.13). Catalysed by 3-deoxy-D-manno-octulosonic-acid transferase: ACZ76_09530.
Step 9: KDO2-lipid IVA => Lauroyl-KDO2-lipid IV(A). Reaction R05146. No gene is listed for this step.
Step 10: Lauroyl-KDO2-lipid IV(A) => KDO2-lipid A. Reaction R05075. No gene is listed for this step.

Further reactions
  KDO2-lipid A => KDO2-lipid A 1-diphosphate. di-trans,poly-cis-Undecaprenyl diphosphate + KDO2-lipid A <=> di-trans,poly-cis-Undecaprenyl phosphate + KDO2-lipid A 1-diphosphate (R11186, EC 2.7.4.29). Catalysed by Kdo2-lipid A phosphotransferase: ACZ76_16040.
  KDO2-lipid A => PEtN-KDO2-lipid A. Phosphatidylethanolamine + KDO2-lipid A <=> 1,2-Diacyl-sn-glycerol + PEtN-KDO2-lipid A (R11204, EC 2.7.8.42). Catalysed by KDO II ethanolaminephosphotransferase: ACZ76_09365.
  3-Deoxy-D-manno-octulosonate 8-phosphate => 3-Deoxy-D-manno-octulosonate. 3-Deoxy-D-manno-octulosonate 8-phosphate + H2O <=> 3-Deoxy-D-manno-octulosonate + Orthophosphate (R03350, EC 3.1.3.45). Catalysed by 3-deoxy-D-manno-octulosonate 8-phosphate phosphatase (KDO 8-P phosphatase): ACZ76_06655.
  3-Deoxy-D-manno-octulosonate => CMP-3-deoxy-D-manno-octulosonate. CTP + 3-Deoxy-D-manno-octulosonate <=> Diphosphate + CMP-3-deoxy-D-manno-octulosonate (R03351, EC 2.7.7.38). Catalysed by 3-deoxy-manno-octulosonate cytidylyltransferase (CMP-KDO synthetase): ACZ76_16560.
  Sedoheptulose 7-phosphate <=> D-glycero-beta-D-manno-Heptose 7-phosphate (R05645, EC 5.3.1.28). Catalysed by D-sedoheptulose 7-phosphate isomerase: gmhA (ACZ76_13635).
  D-glycero-beta-D-manno-Heptose 7-phosphate => D-glycero-beta-D-manno-Heptose 1,7-bisphosphate. ATP + D-glycero-beta-D-manno-Heptose 7-phosphate <=> ADP + D-glycero-beta-D-manno-Heptose 1,7-bisphosphate (R05646, EC 2.7.1.167). Catalysed by D-beta-D-heptose 7-phosphate kinase / D-beta-D-heptose 1-phosphate adenosyltransferase: ACZ76_06260.
  D-glycero-beta-D-manno-Heptose 1-phosphate => ADP-D-glycero-beta-D-manno-heptose. ATP + D-glycero-beta-D-manno-Heptose 1-phosphate <=> Diphosphate + ADP-D-glycero-beta-D-manno-heptose (R05644, EC 2.7.7.70). Catalysed by D-beta-D-heptose 7-phosphate kinase / D-beta-D-heptose 1-phosphate adenosyltransferase: ACZ76_06260.
  ADP-D-glycero-beta-D-manno-heptose <=> ADP-L-glycero-beta-D-manno-heptose (R05176, EC 5.1.3.20). Catalysed by ADP-L-glycero-D-manno-heptose 6-epimerase: rfaD (ACZ76_09545).
  Sedoheptulose 7-phosphate <=> D-glycero-alpha-D-manno-Heptose 7-phosphate (R09769, EC 5.3.1.28). Catalysed by D-sedoheptulose 7-phosphate isomerase: gmhA.
  D-Arabinose 5-phosphate <=> D-Ribulose 5-phosphate (R01530, EC 5.3.1.13). Catalysed by arabinose-5-phosphate isomerase: ACZ76_06650.
  3-Deoxy-D-manno-octulosonyl-lipid IV(A) + CMP-3-deoxy-D-manno-octulosonate <=> Di[3-deoxy-D-manno-octulosonyl]-lipid IV(A) + CMP (R06285, EC 2.4.99.13). Catalysed by 3-deoxy-D-manno-octulosonic-acid transferase: ACZ76_09530.

Other genes on the map
  ACZ76_16930: lipid
  ACZ76_00330: phospholipid:lipid
  ACZ76_07110: lipid
  ACZ76_04485
  ACZ76_09535: ADP-heptose--LPS heptosyltransferase [K02841; EC 2.4.99.23]
  ACZ76_09540: ADP-heptose--LPS heptosyltransferase [K02843; EC 2.4.99.24]
  ACZ76_11855: lipopolysaccharide biosynthesis protein [K02849; EC 2.4.99.25]

This pathway is Lipopolysaccharide biosynthesis - Yersinia aleksiciae.
KEGG pathway yak00540
Class: Metabolism > Glycan biosynthesis and metabolism
